Organism: Erigeron canadensis
Source: MapMan bin assignment (PLAZA 5.0)

Genes assigned to this bin (2):
- ECA233G1160
- ECA233G1437

MapMan bin: Protein translocation > mitochondrion > inner mitochondrion membrane TIM translocation system > component Pam16
Identifier: 23.2.3.1
Parent bin: Protein translocation > mitochondrion > inner mitochondrion membrane TIM translocation system
